Organism: Physcomitrium patens
Source: MapMan bin assignment (PLAZA 5.0)

Transcription factor (2):
- LOC112273813 (DELLA protein RGL3)
- LOC112293568 (DELLA protein RGL3)

MapMan bin: External stimuli response > symbiont > arbuscule branching
Identifier: 26.10.2
Parent bin: External stimuli response > symbiont
Child terms with annotated genes: External stimuli response > symbiont > arbuscule branching > transcription factor (RAD1) (2)
